A KEGG organism pathway
Organism: Escherichia albertii (Prokaryotes > Bacteria > Enterobacteria > Escherichia)
Derived from the reference map by orthology, which does not show that the pathway is active here.
Only part of this genome's gene assignments is listed here.

Reactions
sn-Glycerol 3-phosphate => 1-Acyl-sn-glycerol 3-phosphate. sn-Glycerol 3-phosphate + Acyl-CoA <=> 1-Acyl-sn-glycerol 3-phosphate + CoA (R00851, EC 2.3.1.15). Catalysed by glycerol-3-phosphate O-acyltransferase: plsB (EAKF1_ch1873).
1-Acyl-sn-glycerol 3-phosphate => Phosphatidate. Phosphatidate + CoA <=> 1-Acyl-sn-glycerol 3-phosphate + Acyl-CoA (R02241, EC 2.3.1.51). Catalysed by 1-acyl-sn-glycerol-3-phosphate acyltransferase: plsC (EAKF1_ch2908).
Glycerol => sn-Glycerol 3-phosphate. ATP + Glycerol <=> ADP + sn-Glycerol 3-phosphate (R00847, EC 2.7.1.30). Catalysed by glycerol kinase: glpK (EAKF1_ch1988).
Acyl phosphate + sn-Glycerol 3-phosphate => 1-Acyl-sn-glycerol 3-phosphate. Acyl phosphate + sn-Glycerol 3-phosphate <=> 1-Acyl-sn-glycerol 3-phosphate + Orthophosphate (R12241, EC 2.3.1.275). Catalysed by acyl phosphate:glycerol-3-phosphate acyltransferase: EAKF1_ch2870c.
1,2-Diacyl-sn-glycerol => Phosphatidate. ATP + 1,2-Diacyl-sn-glycerol <=> ADP + Phosphatidate (R02240, EC 2.7.1.107). Catalysed by diacylglycerol kinase (ATP): dgkA (EAKF1_ch1872c).
Glycerol <=> Glycerone. Glycerol + NAD+ <=> Glycerone + NADH + H+ (R01034, EC 1.1.1.6). Catalysed by glycerol dehydrogenase: EAKF1_ch1967.
Glycerone => Glycerone phosphate. Phosphoenolpyruvate + Glycerone <=> Pyruvate + Glycerone phosphate (R01012, EC 2.7.1.121). Catalysed by phosphoenolpyruvate---glycerone phosphotransferase subunit DhaK: EAKF1_ch0246, EAKF1_ch1524; phosphoenolpyruvate---glycerone phosphotransferase subunit DhaL: EAKF1_ch0247, EAKF1_ch1525; phosphoenolpyruvate---glycerone phosphotransferase subunit DhaM: EAKF1_ch0248.
D-Glycerate => 2-Phospho-D-glycerate. D-Glycerate + ATP <=> 2-Phospho-D-glycerate + ADP (R08572, EC 2.7.1.165). Catalysed by glycerate 2-kinase: EAKF1_ch2813.
Acyl-[acyl-carrier protein] => Acyl phosphate. Acyl-[acyl-carrier protein] + Orthophosphate <=> Acyl phosphate + Acyl-carrier protein (R12240, EC 2.3.1.274). Catalysed by phosphate acyltransferase: plsX (EAKF1_ch0340c).

Name of this pathway: Glycerolipid metabolism - Escherichia albertii
KEGG pathway eal00561
Class: Metabolism > Lipid metabolism
